Organism: Shewanella oneidensis MR-1. Proteins placed by automatic annotation (unreviewed entries).

Sub-pathway: phosphatidylglycerol from CDP-diacylglycerol
Step 2 of 2: phosphatidylglycerophosphatase (EC 3.1.3.27). Genes: pgpA (SO_3463, Q8EBP6)
  a 1,2-diacyl-sn-glycero-3-phospho-(1'-sn-glycero-3'-phosphate) + H2O = a 1,2-diacyl-sn-glycero-3-phospho-(1'-sn-glycerol) + phosphate [RHEA:33751]

Pathway: phosphatidylglycerol biosynthesis (phospholipid metabolism) in Shewanella oneidensis MR-1.
